phaeogem Pleurocladia lacustris: L-proline biosynthesis I
Organism: Pleurocladia lacustris
4 reactions and 6 genes.

1. ATP:L-glutamate 5-phosphotransferase
   L-glutamate + ATP → γ-L-glutamyl 5-phosphate + ADP  (cytosol)
   Genes: (P_lacustris_contig588_12360_1) or (P_lacustris_contig1649_4141_1)

2. L-Glutamate-5-semialdehyde:NADP+ 5-oxidoreductase (phosphorylationg)
   γ-L-glutamyl 5-phosphate + NADPH + H+ → L-glutamate-5-semialdehyde + phosphate + NADP+  (cytosol)
   Genes: P_lacustris_contig1649_4141_1

3. L-glutamate 5-semialdehyde dehydratase (spontaneous)
   H+ + H2O + (S)-1-pyrroline-5-carboxylate ⇌ L-glutamate-5-semialdehyde  (cytosol)

4. L-Proline:NAD+ 5-oxidoreductase
   (S)-1-pyrroline-5-carboxylate + NAD(P)H + 2 H+ → L-proline + NAD(P)+  (cytosol)
   Genes: (P_lacustris_contig4_9995_1) or (P_lacustris_contig553_11962_1) or (P_lacustris_contig1331_2358_1) or (P_lacustris_contig304_8601_1)